L-arginine biosynthesis in Coprothermobacter proteolyticus DSM 5265

Class: Amino-acid biosynthesis. Proteins placed by automatic annotation (unreviewed entries).

Other members. Genes: argR (COPRO5265_1165, B5Y9M6)
